A KEGG organism pathway
Organism: Streptomyces luteireticuli (Prokaryotes > Bacteria > Actinomycetota > Streptomyces)
Genes are placed on KEGG's reference pathway by orthology. The organism may not use every step.

Reaction sequence 1 (genes listed for only part of it)
1. Phosphoenolpyruvate + D-Erythrose 4-phosphate => 2-Dehydro-3-deoxy-D-arabino-heptonate 7-phosphate. Phosphoenolpyruvate + D-Erythrose 4-phosphate + H2O <=> 2-Dehydro-3-deoxy-D-arabino-heptonate 7-phosphate + Orthophosphate (R01826, EC 2.5.1.54). Catalysed by 3-deoxy-7-phosphoheptulonate synthase: AB8735_05235, AB8735_11160, AB8735_28265, AB8735_29835, AB8735_31225.
2. 2-Dehydro-3-deoxy-D-arabino-heptonate 7-phosphate => 3-Dehydroquinate. 2-Dehydro-3-deoxy-D-arabino-heptonate 7-phosphate <=> 3-Dehydroquinate + Orthophosphate (R03083, EC 4.2.3.4). Catalysed by 3-dehydroquinate synthase: aroB (AB8735_08160), AB8735_39315.
3. 3-Dehydroquinate <=> 3-Dehydroshikimate. 3-Dehydroquinate <=> 3-Dehydroshikimate + H2O (R03084, EC 4.2.1.10). Catalysed by 3-dehydroquinate dehydratase II: aroQ (AB8735_08155).
4. 3-Dehydroshikimate <=> Shikimate. Reaction R02413. No gene is listed for this step.
5. Shikimate => Shikimate 3-phosphate. ATP + Shikimate <=> ADP + Shikimate 3-phosphate (R02412, EC 2.7.1.71). Catalysed by shikimate kinase: AB8735_08165.
6. Shikimate 3-phosphate <=> 5-O-(1-Carboxyvinyl)-3-phosphoshikimate. Phosphoenolpyruvate + Shikimate 3-phosphate <=> Orthophosphate + 5-O-(1-Carboxyvinyl)-3-phosphoshikimate (R03460, EC 2.5.1.19). Catalysed by 3-phosphoshikimate 1-carboxyvinyltransferase: aroA (AB8735_24660).
7. 5-O-(1-Carboxyvinyl)-3-phosphoshikimate => Chorismate. 5-O-(1-Carboxyvinyl)-3-phosphoshikimate <=> Chorismate + Orthophosphate (R01714, EC 4.2.3.5). Catalysed by chorismate synthase: aroC (AB8735_08170).

Reaction sequence 2
1. Chorismate => Anthranilate. Chorismate + Ammonia <=> Anthranilate + Pyruvate + H2O (R00985, EC 4.1.3.27). Catalysed by anthranilate synthase component I: AB8735_10800. Alternatively: Chorismate + L-Glutamine <=> Anthranilate + Pyruvate + L-Glutamate (R00986, EC 4.1.3.27). Catalysed by anthranilate synthase component I: AB8735_10800.
2. Anthranilate <=> N-(5-Phospho-D-ribosyl)anthranilate. N-(5-Phospho-D-ribosyl)anthranilate + Diphosphate <=> Anthranilate + 5-Phospho-alpha-D-ribose 1-diphosphate (R01073, EC 2.4.2.18). Catalysed by anthranilate phosphoribosyltransferase: trpD (AB8735_11285).
3. N-(5-Phospho-D-ribosyl)anthranilate <=> 1-(2-Carboxyphenylamino)-1-deoxy-D-ribulose 5-phosphate (R03509, EC 5.3.1.24). Catalysed by phosphoribosyl isomerase A: priA (AB8735_10830).
4. 1-(2-Carboxyphenylamino)-1-deoxy-D-ribulose 5-phosphate <=> Indoleglycerol phosphate. 1-(2-Carboxyphenylamino)-1-deoxy-D-ribulose 5-phosphate <=> Indoleglycerol phosphate + CO2 + H2O (R03508, EC 4.1.1.48). Catalysed by indole-3-glycerol phosphate synthase: trpC (AB8735_10780).
5. Indoleglycerol phosphate <=> L-Tryptophan. L-Serine + Indoleglycerol phosphate <=> L-Tryptophan + D-Glyceraldehyde 3-phosphate + H2O (R02722, EC 4.2.1.20). Catalysed by tryptophan synthase alpha chain: trpA (AB8735_10765); tryptophan synthase beta chain: trpB (AB8735_10770); tryptophan synthase beta chain: AB8735_04610.

Reaction sequence 3
1. Chorismate <=> Prephenate (R01715, EC 5.4.99.5). Catalysed by chorismate mutase: AB8735_10655; chorismate mutase: AB8735_22540, AB8735_37005.
2. Prephenate => Phenylpyruvate. Prephenate <=> Phenylpyruvate + H2O + CO2 (R01373, EC 4.2.1.51). Catalysed by prephenate dehydratase: pheA (AB8735_19925).
3. Phenylpyruvate <=> L-Phenylalanine. L-Phenylalanine + 2-Oxoglutarate <=> Phenylpyruvate + L-Glutamate (R00694, EC 2.6.1.1, 2.6.1.9). Catalysed by aspartate aminotransferase: AB8735_17735, AB8735_33160; histidinol-phosphate aminotransferase: cobC (AB8735_10100), AB8735_10850, hisC (AB8735_19780).

Reaction sequence 4
1. Chorismate <=> Prephenate. Reaction R01715 (AB8735_10655, AB8735_22540, AB8735_37005), as in step 1 of reaction sequence 3.
2. Prephenate <=> 3-(4-Hydroxyphenyl)pyruvate. Prephenate + NAD+ <=> 3-(4-Hydroxyphenyl)pyruvate + CO2 + NADH + H+ (R01728, EC 1.3.1.12). Catalysed by prephenate dehydrogenase: AB8735_09615.
3. 3-(4-Hydroxyphenyl)pyruvate <=> L-Tyrosine. L-Tyrosine + 2-Oxoglutarate <=> 3-(4-Hydroxyphenyl)pyruvate + L-Glutamate (R00734, EC 2.6.1.1, 2.6.1.9). Catalysed by aspartate aminotransferase: AB8735_17735, AB8735_33160; histidinol-phosphate aminotransferase: cobC, AB8735_10850, hisC.

Further reactions
  L-Arogenate => L-Phenylalanine. L-Arogenate <=> L-Phenylalanine + H2O + CO2 (R00691, EC 4.2.1.51). Catalysed by prephenate dehydratase: pheA.
  Indoleglycerol phosphate <=> Indole. Indoleglycerol phosphate <=> Indole + D-Glyceraldehyde 3-phosphate (R02340, EC 4.2.1.20). Catalysed by tryptophan synthase alpha chain: trpA; tryptophan synthase beta chain: trpB; tryptophan synthase beta chain: AB8735_04610.
  Indole => L-Tryptophan. L-Serine + Indole <=> L-Tryptophan + H2O (R00674, EC 4.2.1.20). Catalysed by tryptophan synthase alpha chain: trpA; tryptophan synthase beta chain: trpB; tryptophan synthase beta chain: AB8735_04610.

The pathway described above: Phenylalanine, tyrosine and tryptophan biosynthesis - Streptomyces luteireticuli
KEGG pathway slua00400
Class: Metabolism > Amino acid metabolism
